A KEGG organism pathway
Organism: Cryobacterium arcticum (Prokaryotes > Bacteria > Actinomycetota > Cryobacterium)
Derived from the reference map by orthology, which does not show that the pathway is active here.

[Genes]
  PA27867_0955: DNA polymerase III subunit epsilon [K02342; EC 2.7.7.7]
  PA27867_1990: DNA polymerase III subunit epsilon [K02342; EC 2.7.7.7]
  PA27867_2628: DNA polymerase III subunit epsilon [K02342; EC 2.7.7.7]
  PA27867_1593: DNA polymerase III subunit alpha [K02337; EC 2.7.7.7]
  PA27867_0444: DNA polymerase III subunit gamma/tau [K02343; EC 2.7.7.7]
  PA27867_0521: DNA polymerase III subunit delta [K02341; EC 2.7.7.7]
  PA27867_1617: DNA polymerase III subunit delta [K02340; EC 2.7.7.7]
  PA27867_0002: DNA polymerase III subunit beta [K02338; EC 2.7.7.7]
  PA27867_3810: Helicase DnaB [K02314; EC 5.6.2.3]
  PA27867_1656: DNA primase [K02316; EC 2.7.7.101]
  PA27867_2001: Single-stranded DNA-binding protein [K03111]
  PA27867_3594: Single-stranded DNA-binding protein [K03111]
  PA27867_3813: Single-stranded DNA-binding protein [K03111]
  PA27867_3894: hypothetical protein [K03111]
  PA27867_2422: Ribonuclease HI [K03469; EC 3.1.26.4]
  PA27867_2103: Ribonuclease HII [K03470; EC 3.1.26.4]
  PA27867_1821: DNA polymerase I [K02335; EC 2.7.7.7]
  PA27867_2032: NAD-dependent DNA ligase LigA [K01972; EC 6.5.1.2]

The pathway described above: DNA replication - Cryobacterium arcticum
KEGG pathway cart03030
Class: Genetic Information Processing > Replication and repair
